Threonine and Lysine Metabolism in Myxococcus fulvus HW 1
Subsystem of EMBL GEMs Myxococcus fulvus HW 1, a genome-scale metabolic model of Myxococcus fulvus HW 1. It holds 11 reactions and 17 genes.
The model file names no subsystems; reactions are grouped by the subsystem or pathway that their identifiers have in BiGG, VMH, KEGG or MetaCyc, so a group may be only a fragment of its pathway.

reaction | equation | compartment | EC | gene rule | PMID
Aspartate kinase | L-Aspartate + ATP ⇌ 4-Phospho-L-aspartate + ADP | cytosol | 2.7.2.4 | WP_013940019.1 or WP_013941438.1 or WP_043710670.1 | -
Aspartate-semialdehyde dehydrogenase | L-Aspartate 4-semialdehyde + NADP+ + Phosphate ⇌ 4-Phospho-L-aspartate + H+ + NADPH | cytosol | 1.2.1.11 | WP_043710817.1 | -
L-allo-threonine dehydrogenase | L-Allo-threonine + NADP+ ⇌ L-2-Amino-3-oxobutanoate + H+ + NADPH | cytosol | 1.1.1.381 | WP_013937493.1 or WP_013938583.1 | -
Homoserine dehydrogenase (NADPH) | L-Homoserine + NADP+ ⇌ L-Aspartate 4-semialdehyde + H+ + NADPH | cytosol | 1.1.1.3 | WP_043710670.1 | -
Dihydrodipicolinate synthase | L-Aspartate 4-semialdehyde + Pyruvate → 2,3-Dihydrodipicolinate + H+ + 2 H2O | cytosol | - | WP_013938377.1 | -
Dihydrodipicolinate reductase (NADPH) | 2,3-Dihydrodipicolinate + H+ + NADPH → NADP+ + 2,3,4,5-Tetrahydrodipicolinate | cytosol | 1.3.1.26 | WP_013938378.1 or WP_043711699.1 | -
Tetrahydrodipicolinate succinylase | H2O + Succinyl-CoA + 2,3,4,5-Tetrahydrodipicolinate → CoA + N-Succinyl-2-L-amino-6-oxoheptanedioate | cytosol | 2.3.1.117 | WP_013936245.1 or WP_013937581.1 | -
Succinyldiaminopimelate transaminase | 2-Oxoglutarate + N-Succinyl-LL-2,6-diaminoheptanedioate ⇌ L-Glutamate + N-Succinyl-2-L-amino-6-oxoheptanedioate | cytosol | 2.6.1.17 | WP_013940377.1 or WP_043711002.1 | -
Succinyl-diaminopimelate desuccinylase | H2O + N-Succinyl-LL-2,6-diaminoheptanedioate → LL-2,6-Diaminoheptanedioate + Succinate | cytosol | 3.5.1.18 | WP_013937583.1 | -
Diaminopimelate epimerase | LL-2,6-Diaminoheptanedioate ⇌ Meso-2,6-Diaminoheptanedioate | cytosol | 5.1.1.7 | WP_013941598.1 | -
Diaminopimelate decarboxylase | Meso-2,6-Diaminoheptanedioate + H+ → CO2 + L-Lysine | cytosol | 4.1.1.20 | WP_013938376.1 or WP_013938942.1 | -